A KEGG organism pathway
Organism: Cellulomonas iranensis (Prokaryotes > Bacteria > Actinomycetota > Cellulomonas)
Derived from the reference map by orthology, which does not show that the pathway is active here.

[Reaction sequence 1 (genes listed for only part of it)]
1. Phosphoenolpyruvate + D-Erythrose 4-phosphate => 2-Dehydro-3-deoxy-D-arabino-heptonate 7-phosphate. Phosphoenolpyruvate + D-Erythrose 4-phosphate + H2O <=> 2-Dehydro-3-deoxy-D-arabino-heptonate 7-phosphate + Orthophosphate (R01826, EC 2.5.1.54). Catalysed by 3-deoxy-7-phosphoheptulonate synthase: LFM56_07650.
2. 2-Dehydro-3-deoxy-D-arabino-heptonate 7-phosphate => 3-Dehydroquinate. 2-Dehydro-3-deoxy-D-arabino-heptonate 7-phosphate <=> 3-Dehydroquinate + Orthophosphate (R03083, EC 4.2.3.4). Catalysed by 3-dehydroquinate synthase: aroB (LFM56_09060).
3. 3-Dehydroquinate <=> 3-Dehydroshikimate. 3-Dehydroquinate <=> 3-Dehydroshikimate + H2O (R03084, EC 4.2.1.10). Catalysed by 3-dehydroquinate dehydratase I: aroD (LFM56_00660).
4. 3-Dehydroshikimate <=> Shikimate. Reaction R02413. No gene is listed for this step.
5. Shikimate => Shikimate 3-phosphate. ATP + Shikimate <=> ADP + Shikimate 3-phosphate (R02412, EC 2.7.1.71). Catalysed by shikimate kinase: LFM56_09065.
6. Shikimate 3-phosphate <=> 5-O-(1-Carboxyvinyl)-3-phosphoshikimate. Phosphoenolpyruvate + Shikimate 3-phosphate <=> Orthophosphate + 5-O-(1-Carboxyvinyl)-3-phosphoshikimate (R03460, EC 2.5.1.19). Catalysed by 3-phosphoshikimate 1-carboxyvinyltransferase: aroA (LFM56_12190).
7. 5-O-(1-Carboxyvinyl)-3-phosphoshikimate => Chorismate. 5-O-(1-Carboxyvinyl)-3-phosphoshikimate <=> Chorismate + Orthophosphate (R01714, EC 4.2.3.5). Catalysed by chorismate synthase: aroC (LFM56_09070).

[Reaction sequence 2]
1. Chorismate => Anthranilate. Chorismate + Ammonia <=> Anthranilate + Pyruvate + H2O (R00985, EC 4.1.3.27). Catalysed by anthranilate synthase component I: LFM56_08075. Alternatively: Chorismate + L-Glutamine <=> Anthranilate + Pyruvate + L-Glutamate (R00986, EC 4.1.3.27). Catalysed by anthranilate synthase component I: LFM56_08075.
2. Anthranilate <=> N-(5-Phospho-D-ribosyl)anthranilate. N-(5-Phospho-D-ribosyl)anthranilate + Diphosphate <=> Anthranilate + 5-Phospho-alpha-D-ribose 1-diphosphate (R01073, EC 2.4.2.18). Catalysed by anthranilate phosphoribosyltransferase: trpD (LFM56_07610).
3. N-(5-Phospho-D-ribosyl)anthranilate <=> 1-(2-Carboxyphenylamino)-1-deoxy-D-ribulose 5-phosphate (R03509, EC 5.3.1.24). Catalysed by phosphoribosyl isomerase A: priA (LFM56_10245).
4. 1-(2-Carboxyphenylamino)-1-deoxy-D-ribulose 5-phosphate <=> Indoleglycerol phosphate. 1-(2-Carboxyphenylamino)-1-deoxy-D-ribulose 5-phosphate <=> Indoleglycerol phosphate + CO2 + H2O (R03508, EC 4.1.1.48). Catalysed by indole-3-glycerol phosphate synthase: trpC (LFM56_08105).
5. Indoleglycerol phosphate <=> L-Tryptophan. L-Serine + Indoleglycerol phosphate <=> L-Tryptophan + D-Glyceraldehyde 3-phosphate + H2O (R02722, EC 4.2.1.20). Catalysed by tryptophan synthase alpha chain: trpA (LFM56_08115); tryptophan synthase beta chain: trpB (LFM56_08110); tryptophan synthase beta chain: LFM56_10155.

[Reaction sequence 3]
1. Chorismate <=> Prephenate (R01715, EC 5.4.99.5). Catalysed by chorismate mutase: LFM56_11170.
2. Prephenate => Phenylpyruvate. Prephenate <=> Phenylpyruvate + H2O + CO2 (R01373, EC 4.2.1.51). Catalysed by prephenate dehydratase: pheA (LFM56_01935).
3. Phenylpyruvate <=> L-Phenylalanine. L-Phenylalanine + 2-Oxoglutarate <=> Phenylpyruvate + L-Glutamate (R00694, EC 2.6.1.1, 2.6.1.9). Catalysed by aspartate aminotransferase: LFM56_04625; histidinol-phosphate aminotransferase: hisC (LFM56_00935), LFM56_10265.

[Reaction sequence 4]
1. Chorismate <=> Prephenate. Reaction R01715 (LFM56_11170), as in step 1 of reaction sequence 3.
2. Prephenate <=> 3-(4-Hydroxyphenyl)pyruvate. Prephenate + NAD+ <=> 3-(4-Hydroxyphenyl)pyruvate + CO2 + NADH + H+ (R01728, EC 1.3.1.12). Catalysed by prephenate dehydrogenase: LFM56_08420.
3. 3-(4-Hydroxyphenyl)pyruvate <=> L-Tyrosine. L-Tyrosine + 2-Oxoglutarate <=> 3-(4-Hydroxyphenyl)pyruvate + L-Glutamate (R00734, EC 2.6.1.1, 2.6.1.9). Catalysed by aspartate aminotransferase: LFM56_04625; histidinol-phosphate aminotransferase: hisC, LFM56_10265.

[Further reactions]
L-Arogenate => L-Phenylalanine. L-Arogenate <=> L-Phenylalanine + H2O + CO2 (R00691, EC 4.2.1.51). Catalysed by prephenate dehydratase: pheA.
Indoleglycerol phosphate <=> Indole. Indoleglycerol phosphate <=> Indole + D-Glyceraldehyde 3-phosphate (R02340, EC 4.2.1.20). Catalysed by tryptophan synthase alpha chain: trpA; tryptophan synthase beta chain: trpB; tryptophan synthase beta chain: LFM56_10155.
Indole => L-Tryptophan. L-Serine + Indole <=> L-Tryptophan + H2O (R00674, EC 4.2.1.20). Catalysed by tryptophan synthase alpha chain: trpA; tryptophan synthase beta chain: trpB; tryptophan synthase beta chain: LFM56_10155.

Name of this pathway: Phenylalanine, tyrosine and tryptophan biosynthesis - Cellulomonas iranensis
KEGG pathway cira00400
Class: Metabolism > Amino acid metabolism
